Organism: Anoxybacillus kestanbolensis. Proteins placed by automatic annotation (unreviewed entries).

Sub-pathway: (S)-tetrahydrodipicolinate from L-aspartate
Step 1 of 4: aspartate kinase (EC 2.7.2.4). Genes: BO219_11800 (A0A1V3FHP3)
  L-aspartate + ATP = 4-phospho-L-aspartate + ADP [RHEA:23776]
Step 2 of 4: aspartate-semialdehyde dehydrogenase (EC 1.2.1.11). Genes: asd (BO219_11795, A0A1V3FHP2)
  L-aspartate 4-semialdehyde + phosphate + NADP(+) = 4-phospho-L-aspartate + NADPH + H(+) [RHEA:24284]
Step 3 of 4: 4-hydroxy-tetrahydrodipicolinate synthase (EC 4.3.3.7). Genes: dapA (BO219_11805, A0A1V3FHK1)
  L-aspartate 4-semialdehyde + pyruvate = (2S,4S)-4-hydroxy-2,3,4,5-tetrahydrodipicolinate + H2O + H(+) [RHEA:34171]
Step 4 of 4: 4-hydroxy-tetrahydrodipicolinate reductase (EC 1.17.1.8). Genes: dapB (BO219_04720, A0A1V3FSJ9)
  (S)-2,3,4,5-tetrahydrodipicolinate + NADP(+) + H2O = (2S,4S)-4-hydroxy-2,3,4,5-tetrahydrodipicolinate + NADPH + H(+) [RHEA:35331]
  (S)-2,3,4,5-tetrahydrodipicolinate + NAD(+) + H2O = (2S,4S)-4-hydroxy-2,3,4,5-tetrahydrodipicolinate + NADH + H(+) [RHEA:35323]

Sub-pathway: LL-2,6-diaminopimelate from (S)-tetrahydrodipicolinate (acetylase route)
Step 1 of 3: tetrahydrodipicolinate N-acetyltransferase (EC 2.3.1.89). Genes: dapH (BO219_12715, A0A1V3FFV5)
  (S)-2,3,4,5-tetrahydrodipicolinate + acetyl-CoA + H2O = L-2-acetamido-6-oxoheptanedioate + CoA [RHEA:13085]
Step 3 of 3: N-acetyldiaminopimelate deacetylase (EC 3.5.1.47). Genes: BO219_12710 (A0A1V3FFV3)
  N-acetyl-(2S,6S)-2,6-diaminopimelate + H2O = (2S,6S)-2,6-diaminopimelate + acetate [RHEA:20405]

Sub-pathway: DL-2,6-diaminopimelate from LL-2,6-diaminopimelate
Step 1 of 1: diaminopimelate epimerase (EC 5.1.1.7). Genes: dapF (BO219_11255, A0A1V3FJN5)
  (2S,6S)-2,6-diaminopimelate = meso-2,6-diaminopimelate [RHEA:15393]

Sub-pathway: L-lysine from DL-2,6-diaminopimelate
Step 1 of 1: diaminopimelate decarboxylase (EC 4.1.1.20). Genes: lysA (BO219_05235, A0A1V3FSW5)
  meso-2,6-diaminopimelate + H(+) = L-lysine + CO2 [RHEA:15101]

Pathway: L-lysine biosynthesis via DAP pathway (amino-acid biosynthesis) in Anoxybacillus kestanbolensis.
